One subsystem of EMBL GEMs Puniceibacterium sediminis DSM 29052, a genome-scale metabolic model of Puniceibacterium sediminis DSM 29052: 20 reactions and 28 genes.
The model file names no subsystems; reactions are grouped by the subsystem or pathway that their identifiers have in BiGG, VMH, KEGG or MetaCyc, so a group may be only a fragment of its pathway.

1. 3-hydroxyisobutyryl-CoA hydrolase, EC 3.1.2.4
   H2O + (S)-3-Hydroxyisobutyryl-CoA → CoA + H+ + 3-Hydroxy-2-methylpropanoate  (cytosol)
   Genes: WP_089271315.1

2. 3-hydroxyisobutyrate dehydrogenase, EC 1.1.1.35
   NAD+ + 3-Hydroxy-2-methylpropanoate → H+ + NADH + (S)-Methylmalonate semialdehyde  (cytosol)
   Genes: WP_089273989.1

3. Acyl CoA dehydrogenase  isobutyryl CoA, EC 1.3.99.2
   O2 + 2 Isobutyryl-CoA → 2 H2O + 2 2-Methylprop-2-enoyl-CoA  (cytosol)
   Genes: WP_089268785.1

4. Dihydroxy-acid dehydratase (2,3-dihydroxy-3-methylbutanoate), EC 4.2.1.9
   (R)-2,3-Dihydroxy-3-methylbutanoate → 3-Methyl-2-oxobutanoate + H2O  (cytosol)
   Genes: WP_089269163.1 or WP_089270276.1 or WP_089270996.1 or WP_089271030.1

5. 2-isopropylmalate synthase, EC 2.3.3.13
   3-Methyl-2-oxobutanoate + Acetyl-CoA + H2O → 3-Carboxy-3-hydroxy-4-methylpentanoate + CoA + H+  (cytosol)
   Genes: WP_089269726.1 or WP_089273508.1

6. 2-isopropylmalate hydratase, EC 4.2.1.33
   2-Isopropylmaleate + H2O ⇌ 3-Carboxy-3-hydroxy-4-methylpentanoate  (cytosol)
   Genes: WP_089269482.1 or (WP_089269482.1 and WP_089269483.1) or (WP_089269482.1 and WP_089272077.1) or (WP_089270615.1 and WP_089270616.1)

7. Valine transaminase, EC 2.6.1.6
   2-Oxoglutarate + L-Valine ⇌ 3-Methyl-2-oxobutanoate + L-Glutamate  (cytosol)
   Genes: WP_089269205.1 or WP_089269372.1 or WP_089270185.1

8. Valine-pyruvate aminotransferase, EC 2.6.1.66
   3-Methyl-2-oxobutanoate + L-Alanine → Pyruvate + L-Valine  (cytosol)
   Genes: WP_089272983.1

9. 2-aceto-2-hydroxybutanoate synthase, EC 2.2.1.6
   2-Oxobutanoate + H+ + Pyruvate → (S)-2-Aceto-2-hydroxybutanoate + CO2  (cytosol)
   Genes: WP_089269797.1 and WP_089269798.1

10. Ketol-acid reductoisomerase (2-Acetolactate), EC 1.1.1.86
   (S)-2-Aceto-2-hydroxybutanoate + H+ + NADPH ⇌ (R)-2,3-Dihydroxy-3-methylpentanoate + NADP+  (cytosol)
   Genes: WP_089269894.1

11. Dihydroxy-acid dehydratase (2,3-dihydroxy-3-methylpentanoate), EC 4.2.1.9
   (R)-2,3-Dihydroxy-3-methylpentanoate → (S)-3-Methyl-2-oxopentanoate + H2O  (cytosol)
   Genes: WP_089269163.1 or WP_089270276.1 or WP_089270996.1 or WP_089271030.1

12. Isoleucine transaminase, EC 2.6.1.42
   2-Oxoglutarate + L-Isoleucine ⇌ (S)-3-Methyl-2-oxopentanoate + L-Glutamate  (cytosol)
   Genes: WP_089269205.1 or WP_089270185.1

13. Leucine transaminase, EC 2.6.1.67
   2-Oxoglutarate + L-Leucine ⇌ 4-Methyl-2-oxopentanoate + L-Glutamate  (cytosol)
   Genes: WP_089269372.1

14. Leucine transaminase (irreversible), EC 2.6.1.67
   4-Methyl-2-oxopentanoate + L-Glutamate → 2-Oxoglutarate + L-Leucine  (cytosol)
   Genes: WP_089269205.1 or WP_089270185.1

15. Acetolactate synthase, EC 2.2.1.6
   H+ + 2 Pyruvate → (S)-2-Acetolactate + CO2  (cytosol)
   Genes: WP_089269797.1 and WP_089269798.1

16. Ketol-acid reductoisomerase (2,3-dihydroxy-3-methylbutanoate), EC 1.1.1.86
   (R)-2,3-Dihydroxy-3-methylbutanoate + NADP+ ⇌ (S)-2-Acetolactate + H+ + NADPH  (cytosol)
   Genes: WP_089269894.1

17. 3-isopropylmalate dehydrogenase, EC 1.1.1.85
   3-Carboxy-2-hydroxy-4-methylpentanoate + NAD+ → 3-Carboxy-4-methyl-2-oxopentanoate + H+ + NADH  (cytosol)
   Genes: WP_089269484.1

18. 2-Oxo-4-methyl-3-carboxypentanoate decarboxylation, EC 1.1.1.85
   3-Carboxy-4-methyl-2-oxopentanoate + H+ → 4-Methyl-2-oxopentanoate + CO2  (cytosol)
   Genes: none (spontaneous)

19. 3-isopropylmalate dehydratase, EC 4.2.1.33
   3-Carboxy-2-hydroxy-4-methylpentanoate ⇌ 2-Isopropylmaleate + H2O  (cytosol)
   Genes: WP_089269482.1 or (WP_089269482.1 and WP_089269483.1) or (WP_089269482.1 and WP_089272077.1) or (WP_089270615.1 and WP_089270616.1)

20. L-threonine deaminase, EC 4.3.1.19
   L-Threonine → 2-Oxobutanoate + Ammonium  (cytosol)
   Genes: WP_089268640.1 or WP_089269070.1 or WP_089269367.1 or WP_089269443.1 or WP_089270851.1 or WP_089271844.1

Subsystem: Valine, leucine, and isoleucine metabolism